A KEGG organism pathway
Organism: Clostridium manihotivorum (Prokaryotes > Bacteria > Clostridia > Clostridium)
Genes are placed on KEGG's reference pathway by orthology. The organism may not use every step.

[Interactions and regulation (reference wiring, genes placed by orthology)]
- nifS/C1I91_22290 [iscS] activates C1I91_22285 [thiI].
- C1I91_22285 [thiI] binds thiF.
- thiS activates thiF.

[Genes]
- nifS (C1I91_20395): cysteine desulfurase NifS [K04487; EC 2.8.1.7]
- C1I91_22290: cysteine desulfurase NifS [K04487; EC 2.8.1.7]
- C1I91_20385: tRNA 2-thiouridine(34) synthase MnmA [K00566; EC 2.8.1.13]
- C1I91_23225: tRNA 2-thiouridine(34) synthase MnmA [K00566; EC 2.8.1.13]
- moaA (C1I91_17645): GTP 3',8-cyclase MoaA [K03639; EC 4.1.99.22]
- moaC (C1I91_17640): cyclic pyranopterin monophosphate synthase MoaC [K03637; EC 4.6.1.17]
- C1I91_17685: molybdenum cofactor biosynthesis protein [K03831; EC 2.7.7.75]
- C1I91_22285: tRNA 4-thiouridine(8) synthase ThiI [K03151; EC 2.8.1.4]
- thiS (C1I91_06855): thiamine biosynthesis protein ThiS [K03154]
- thiF (C1I91_06860): thiamine biosynthesis protein ThiF [K03148; EC 2.7.7.73]

This pathway is Sulfur relay system - Clostridium manihotivorum.
KEGG pathway cmah04122
Class: Genetic Information Processing > Folding, sorting and degradation

Ubiquitin and ubiquitin-like proteins (Ubls) are signalling messengers that control many cellular functions, such as cell proliferation, apoptosis, and DNA repair. It is suggested that Ub-protein modification evolved from prokaryotic sulfurtransfer systems. Molybdenum cofactor (Moco) and thiamin are sulfur-containing cofactors whose biosynthesis includes a key sulfur transfer step that uses unique sulfur carrier proteins, MoaD and ThiS. Ubiquitin, MoaD, and ThiS are all structurally related proteins whose C-termini are activated through adenylation by homologous E1-like enzymes. s2T biosynthesis may share similar chemistry with Moco and thiamin synthesis. In Saccharomyces cerevisiae, Urm1 and Uba4 function as part of a ubl protein conjugation system, though they have sequence homology to bacterial sulfur-transfer enzymes and the ability to function in sulfur transfer.
